# Redox homeostasis > tocopherol biosynthesis > gamma-tocopherol methyltransferase (VTE4/TMT)

Organism: Marchantia polymorpha
Source: MapMan bin assignment (MapMan store resource 538)

Genes assigned to this bin (4):
- mapoly0008s0048
- mapoly0013s0102
- mapoly0025s0046
- mapoly0921s0001

Identifier: 10.6.6
Parent bin: Redox homeostasis > tocopherol biosynthesis
